Pathway: Lysine degradation - Desulforamulus reducens
KEGG pathway drm00310
Organism: Desulforamulus reducens (Prokaryotes > Bacteria > Clostridia > Desulforamulus)
Genes are placed on KEGG's reference pathway by orthology. The organism may not use every step.
Class: Metabolism > Amino acid metabolism

## Reactions
Acetoacetyl-CoA => Acetyl-CoA. 2 Acetyl-CoA <=> CoA + Acetoacetyl-CoA (R00238, EC 2.3.1.9). Catalysed by acetyl-CoA C-acetyltransferase: Dred_0400, Dred_1491, Dred_1784, Dred_1892.
Enzyme N6-(dihydrolipoyl)lysine => Enzyme N6-(lipoyl)lysine. Enzyme N6-(dihydrolipoyl)lysine + NAD+ <=> Enzyme N6-(lipoyl)lysine + NADH + H+ (R07618, EC 1.8.1.4). Catalysed by dihydrolipoyl dehydrogenase: Dred_0365, Dred_0608, Dred_2832.
Cadaverine => 5-Aminopentanal. Cadaverine + 2-Oxoglutarate <=> 5-Aminopentanal + L-Glutamate (R12214, EC 2.6.1.82). Catalysed by putrescine aminotransferase: Dred_2058.
L-Lysine <=> (3S)-3,6-Diaminohexanoate (R00461, EC 5.4.3.2). Catalysed by lysine 2,3-aminomutase: Dred_0740.

## Compounds on the reference map, across all species
Acetyl-CoA; 2-Oxoglutarate; Glycine; Succinate; L-Lysine; Thiamin diphosphate; Butanoyl-CoA; Acetoacetate; 2-Oxoadipate; Acetoacetyl-CoA; L-Pipecolate; 5-Aminopentanoate; N6-(L-1,3-Dicarboxypropyl)-L-lysine; (S)-2,3,4,5-Tetrahydropyridine-2-carboxylate; Carnitine; Glutarate; Glutaryl-CoA; D-Lysine; Crotonoyl-CoA; L-2-Aminoadipate; 5-Aminopentanamide; (R)-2-Hydroxyglutarate; (3S)-3,6-Diaminohexanoate; (S)-3-Hydroxybutanoyl-CoA; 4-Trimethylammoniobutanal; 4-Trimethylammoniobutanoate; (3S,5S)-3,5-Diaminohexanoate; Procollagen 5-hydroxy-L-lysine; (3S)-3-Hydroxy-N6,N6,N6-trimethyl-L-lysine; Cadaverine; Protein lysine; N6-Acetyl-L-lysine; 5-Acetamidopentanoate; (S)-2-Hydroxyglutarate; 6-Amino-2-oxohexanoate; 5-Oxopentanoate; 5-Phosphooxy-L-lysine; (S)-5-Amino-3-oxohexanoic acid; N6,N6,N6-Trimethyl-L-lysine; D-Lysopine; L-2-Aminoadipate 6-semialdehyde; Delta1-Piperideine-2-carboxylate; 5-(D-Galactosyloxy)-L-lysine-procollagen; (2R,5S)-2,5-Diaminohexanoate; L-3-Aminobutyryl-CoA; Protein N6-methyl-L-lysine; Protein N6,N6-dimethyl-L-lysine; Protein N6,N6,N6-trimethyl-L-lysine; 6-Acetamido-2-oxohexanoate; 2-Amino-5-oxohexanoate; [Dihydrolipoyllysine-residue succinyltransferase] S-glutaryldihydrolipoyllysine; 5-Aminopentanal; Enzyme N6-(lipoyl)lysine; Enzyme N6-(dihydrolipoyl)lysine; L-Hydroxylysine; 4-Carboxy-1-hydroxybutyryl-ThPP

## Related pathways
Citrate cycle (TCA cycle); Lysine biosynthesis; Biotin metabolism
